One subsystem of Path2Models BMID000000141930, a genome-scale metabolic model of Pyrenophora teres f. teres (strain 0-1): 41 reactions and 30 genes.
The model assigns no subsystems; reactions are grouped by the KEGG pathway of their KEGG reaction, so a group may be only a fragment of its pathway. Arrows are two-way because the pipeline did not curate directions.

- H(+) + CMP + 3-sn-phosphatidyl-L-serine ⇌ a CDP-diacylglycerol + L-serine in the intracellular. CDP-diacylglycerol:L-serine 3-phosphatidyltransferase (EC 2.7.8.8), encoded by PTT_02102.
- H(+) + CMP + a 1-phosphatidyl-1D-myo-inositol ⇌ myo-inositol + a CDP-diacylglycerol in the intracellular. CDP-diacylglycerol:myo-inositol 3-phosphatidyltransferase (EC 2.7.8.11), encoded by PTT_07462.
- H(+) + diphosphate(3-) + a CDP-diacylglycerol ⇌ H(+) + a 1,2-diacylglycerol-3-phosphate + CTP(3-) in the intracellular. CTP:phosphatidate cytidyltransferase (EC 2.7.7.41), encoded by PTT_10924.
- 1,2-diacyl-sn-glycerol + phosphate ⇌ a 1,2-diacylglycerol-3-phosphate + H2O in the intracellular. 1,2-diacyl-sn-glycerol 3-phosphate phosphohydrolase (EC 3.1.3.4, 3.1.3.81), encoded by PTT_10187 or PTT_18596.
- a 1,2-diacylglycerol-3-phosphate + CoA ⇌ 1-acyl-sn-glycerol 3-phosphate + acyl-CoA in the intracellular. acyl-CoA:1-acyl-sn-glycerol-3-phosphate 2-O-acyltransferase (EC 2.3.1.51), encoded by PTT_08466 or PTT_16886 or PTT_20213.
- CoA + 1-acyl-sn-glycerol 3-phosphate ⇌ acyl-CoA + sn-glycerol 3-phosphate(2-) in the intracellular. acyl-CoA:sn-glycerol-3-phosphate 1-O-acyltransferase (EC 2.3.1.15), encoded by PTT_06646.
- CoA + 1-acylglycerone 3-phosphate ⇌ acyl-CoA + glycerone phosphate in the intracellular. Acyl-CoA:glycerone-phosphate O-acyltransferase (EC 2.3.1.42), encoded by PTT_06646.
- a 1,2-diacyl-sn-glycero-3-phosphocholine + CoA ⇌ acyl-CoA + 1-acylglycerophosphocholine in the intracellular. Acyl-CoA:1-acyl-sn-glycero-3-phosphocholine O-acyltransferase (EC 2.3.1.23, 2.3.1.51), encoded by PTT_16886.
- H(+) + fatty acid anion + 1-acylglycerophosphocholine ⇌ H(+) + a 1,2-diacyl-sn-glycero-3-phosphocholine + H2O in the intracellular. Phosphatidylcholine 2-acylhydrolase (EC 3.1.1.4), encoded by PTT_15862 or PTT_20213.
- H(+) + a 1,2-diacylglycerol-3-phosphate + choline ⇌ a 1,2-diacyl-sn-glycero-3-phosphocholine + H2O in the intracellular. Phosphatidylcholine phosphatidohydrolase (EC 3.1.4.4), encoded by PTT_07153 or PTT_11761 or PTT_13137.
- H(+) + a 1,2-diacyl-sn-glycero-3-phosphocholine + S-adenosyl-L-homocysteine ⇌ S-adenosyl-L-methionine + phosphatidyl-N,N-dimethylethanolamine in the intracellular. S-Adenosyl-L-methionine:phosphatidyl-N-dimethylethanolamine N-methyltransferase (EC 2.1.1.16, 2.1.1.71), encoded by PTT_09357.
- H(+) + S-adenosyl-L-homocysteine + phosphatidyl-N,N-dimethylethanolamine ⇌ S-adenosyl-L-methionine + phosphatidyl-N-methylethanolamine in the intracellular. S-Adenosyl-L-methionine:phosphatidyl-N-methylethanolamine N-methyltransferase (EC 2.1.1.16, 2.1.1.71), encoded by PTT_09357.
- H(+) + S-adenosyl-L-homocysteine + phosphatidyl-N-methylethanolamine ⇌ S-adenosyl-L-methionine + sn-glycero-3-phosphoethanolamine zwitterion in the intracellular. S-Adenosyl-L-methionine:phosphatidylethanolamine N-methyltransferase (EC 2.1.1.17), encoded by PTT_06789.
- H(+) + a diacylglycerolhomoserine + 5'-S-methyl-5'-thioadenosine ⇌ S-adenosyl-L-methionine + 1,2-diacyl-sn-glycerol in the intracellular. S-adenosyl-L-methionine:1,2-diacyl-sn-glycerol 3-amino-3-carboxypropyltransferase, encoded by PTT_08704.
- H(+) + a 1,2-diacylglycerol-3-phosphate + CDP ⇌ 1,2-diacyl-sn-glycerol + CTP(3-) in the intracellular. CTP:1,2-diacyl-sn-glycerol 3-phosphotransferase (EC 2.7.1.174), encoded by PTT_18596 or PTT_10187.
- H(+) + a 1,2-diacylglycerol-3-phosphate + ADP ⇌ ATP + 1,2-diacyl-sn-glycerol in the intracellular. ATP:1,2-diacylglycerol 3-phosphotransferase (EC 2.7.1.107), encoded by PTT_10187 or PTT_18596.
- H(+) + diphosphate(3-) + CDP-ethanolamine(1-) ⇌ H(+) + phosphoethanolamine + CTP(3-) in the intracellular. CTP:ethanolamine-phosphate cytidylyltransferase (EC 2.7.7.14), encoded by PTT_14885.
- H(+) + phosphoethanolamine + ADP ⇌ ethanolamine + ATP in the intracellular. ATP:ethanolamine O-phosphotransferase (EC 2.7.1.82), encoded by PTT_09369.
- H2O + sn-glycero-3-phosphoethanolamine zwitterion ⇌ a 1,2-diacylglycerol-3-phosphate + ethanolamine in the intracellular. Phosphatidylethanolamine phosphatidohydrolase (EC 3.1.4.4), encoded by PTT_07153 or PTT_11761 or PTT_13137.
- H2O + sn-glycero-3-phosphoethanolamine zwitterion ⇌ H(+) + ethanolamine + sn-glycerol 3-phosphate(2-) in the intracellular. sn-Glycero-3-phosphoethanolamine glycerophosphohydrolase (EC 3.1.4.2, 3.1.4.46), encoded by PTT_08294.
- ethanolamine + 3-sn-phosphatidyl-L-serine ⇌ sn-glycero-3-phosphoethanolamine zwitterion + L-serine in the intracellular. L-1-phosphatidylethanolamine:L-serine phosphatidyltransferase (EC 2.7.8.29), encoded by PTT_05294 or PTT_10674 or PTT_13710.
- H2O + sn-glycero-3-phosphoethanolamine zwitterion ⇌ H(+) + fatty acid anion + 1-acyl-sn-glycero-3-phosphoethanolamine in the intracellular. Phosphatidylethanolamine 2-acylhydrolase (EC 3.1.1.4), encoded by PTT_15862 or PTT_20213.
- H2O + 1-acyl-sn-glycero-3-phosphoethanolamine ⇌ H(+) + sn-glycero-3-phosphoethanolamine zwitterion + fatty acid anion in the intracellular. 1-Acyl-sn-glycero-3-phosphoethanolamine aldehydohydrolase (EC 3.1.1.5), encoded by PTT_19951.
- H2O + 2-acyl-sn-glycero-3-phosphoethanolamine ⇌ sn-glycero-3-phosphoethanolamine zwitterion + fatty acid anion in the intracellular. L-2-Lysophosphatidylethanolamine aldehydohydrolase (EC 3.1.1.5), encoded by PTT_19951.
- H2O + 2-acylglycerophosphocholine ⇌ H(+) + L-alpha-glycerophosphocholine + fatty acid anion in the intracellular. R02744 (EC 3.1.1.5), encoded by PTT_19951.
- H2O + 1-acylglycerophosphocholine ⇌ L-alpha-glycerophosphocholine + fatty acid anion in the intracellular. 1-Acyl-sn-glycero-3-phosphocholine acylhydrolase (EC 3.1.1.4, 3.1.1.5), encoded by PTT_19951.
- H2O + a cardiolipin ⇌ H(+) + a monolysocardiolipin + fatty acid anion in the intracellular. cardiolipin acylhydrolase (EC 3.1.1.-), encoded by PTT_15477.
- CoA + a cardiolipin ⇌ a monolysocardiolipin + acyl-CoA in the intracellular. R09037 (EC 2.3.1.-), encoded by PTT_19485.
- CoA + sn-glycero-3-phosphoethanolamine zwitterion ⇌ acyl-CoA + 1-acyl-sn-glycero-3-phosphoethanolamine in the intracellular. Acyl-CoA:1-acyl-sn-glycero-3-phosphoethanolamine O-acyltransferase (EC 2.3.1.23, 2.3.1.51), encoded by PTT_16886.
- CoA + a 1-phosphatidyl-1D-myo-inositol ⇌ acyl-CoA + 1-acylglycerophosphoinositol in the intracellular. acyl-CoA:1-acyl-sn-glycero-3-phosphoinositol O-acyltransferase (EC 2.3.1.-, 2.3.1.51), encoded by PTT_16886.
- CoA + sn-glycerol 3-phosphate(2-) ⇌ acyl-CoA + 1-acyl-sn-glycero-3-phosphoglycerol in the intracellular. acyl-CoA:1-acyl-sn-glycero-3-phosphoglycerol O-acyltransferase (EC 2.3.1.-, 2.3.1.51), encoded by PTT_16886.
- CoA + 3-sn-phosphatidyl-L-serine ⇌ 1-acyl-sn-glycero-3-phosphoserine + acyl-CoA in the intracellular. acyl-CoA:1-acyl-sn-glycero-3-phosphoserine O-acyltransferase (EC 2.3.1.-, 2.3.1.51), encoded by PTT_16886.
- H2O + L-alpha-glycerophosphocholine ⇌ H(+) + sn-glycerol 3-phosphate(2-) + choline in the intracellular. sn-Glycero-3-phosphocholine glycerophosphohydrolase (EC 3.1.4.2, 3.1.4.46), encoded by PTT_08294.
- H(+) + NADH(2-) + glycerone phosphate ⇌ sn-glycerol 3-phosphate(2-) + NAD(+) in the intracellular. sn-Glycerol-3-phosphate:NAD+ 2-oxidoreductase (EC 1.1.1.261, 1.1.1.8, 1.1.1.94), encoded by PTT_06868.
- H(+) + sn-glycerol 3-phosphate(2-) + FAD ⇌ H(+) + FADH2 + glycerone phosphate in the intracellular. sn-Glycerol-3-phosphate:(acceptor) 2-oxidoreductase (EC 1.1.5.3, 1.1.99.5), encoded by PTT_12733.
- H(+) + CMP + 3-(3-sn-phosphatidyl)-sn-glycerol 1-phosphate ⇌ a CDP-diacylglycerol + sn-glycerol 3-phosphate(2-) in the intracellular. CDP-diacylglycerol:sn-glycerol-3-phosphate 3-phosphatidyltransferase (EC 2.7.8.5), encoded by PTT_18811.
- H(+) + CMP + a cardiolipin ⇌ a CDP-diacylglycerol + sn-glycerol 3-phosphate(2-) in the intracellular. CDP-diacylglycerol:phosphatidylglycerol 3-phosphatidyltransferase (EC 2.7.8.-, 2.7.8.5), encoded by PTT_05783.
- alditol + a cardiolipin ⇌ 2 sn-glycerol 3-phosphate(2-) in the intracellular. R07390 (EC 2.7.8.-), encoded by PTT_05783.
- H(+) + 3-sn-phosphatidyl-L-serine ⇌ CO(2) + sn-glycero-3-phosphoethanolamine zwitterion in the intracellular. Phsophatidyl-L-serine carboxy-lyase (EC 4.1.1.65), encoded by PTT_05294 or PTT_10674 or PTT_13710.
- 3 H(+) + a diacylglyceryl-N,N,N-trimethylhomoserine + 3 S-adenosyl-L-homocysteine ⇌ a diacylglycerolhomoserine + 3 S-adenosyl-L-methionine in the intracellular. S-adenosylmethionine:diacylglycerylhomoserine N-methyltransferase (diacylglyceryl-N,N,N-trimethylhomoserine-forming), encoded by PTT_08704.
- H(+) + 1-acylglycerone 3-phosphate + NADPH ⇌ 1-acyl-sn-glycerol 3-phosphate + NADP(+) in the intracellular. R02756 (EC 1.1.1.101), encoded by PTT_00417.

Genes: PTT_02102, PTT_10187, PTT_18596, PTT_08466, PTT_16886, PTT_20213, PTT_06646, PTT_07462, PTT_14885, PTT_09369, PTT_15862, PTT_07153, PTT_11761, PTT_13137, PTT_08294, PTT_06868, PTT_12733, PTT_19951, PTT_10924, PTT_00417, PTT_05294, PTT_10674, PTT_13710, PTT_06789, PTT_18811, PTT_05783, PTT_19485, PTT_15477, PTT_08704, PTT_09357

Subsystem: Glycerophospholipid metabolism